Organism: Trochodendron aralioides
Source: MapMan bin assignment (PLAZA 5.0)

Genes assigned to this bin (1):
- TAR383G0301

MapMan bin: Protein modification > lipidation > glycophosphatidylinositol (GPI) anchor addition > GPI pre-assembly > mannosyltransferase-III (PIG-B)
Identifier: 18.3.4.1.5
Parent bin: Protein modification > lipidation > glycophosphatidylinositol (GPI) anchor addition > GPI pre-assembly
